Propanoate degradation in Shewanella atlantica

Class: Organic acid metabolism. Proteins placed by automatic annotation (unreviewed entries).

Member: aconitate hydratase (EC 4.2.1.3); 2-methylisocitrate dehydratase (EC 4.2.1.99). Genes: acnB (EKG39_14890, A0A3S0KPA8)
  citrate = D-threo-isocitrate [RHEA:10336]
  (2S,3R)-3-hydroxybutane-1,2,3-tricarboxylate = 2-methyl-cis-aconitate + H2O [RHEA:17941]
Member: methylisocitrate lyase (EC 4.1.3.30). Genes: prpB (EKG39_07915, A0A3S0KM86)
  (2S,3R)-3-hydroxybutane-1,2,3-tricarboxylate = pyruvate + succinate [RHEA:16809]
